Organism: Capronia coronata CBS 617.96. Proteins placed by automatic annotation (unreviewed entries).

Member: ribonucleoside-diphosphate reductase (EC 1.17.4.1). Genes: A1O1_06529 (W9YV48)
  a 2'-deoxyribonucleoside 5'-diphosphate + [thioredoxin]-disulfide + H2O = a ribonucleoside 5'-diphosphate + [thioredoxin]-dithiol [RHEA:23252]

Pathway: DNA replication (genetic information processing) in Capronia coronata CBS 617.96.
